Isopentenyl diphosphate biosynthesis via mevalonate pathway in Talaromyces pinophilus

Class: Isoprenoid biosynthesis. Proteins placed by automatic annotation (unreviewed entries).

Sub-pathway: isopentenyl diphosphate from (R)-mevalonate
Step 1 of 3: mevalonate kinase (EC 2.7.1.36). Genes: TCE0_039r12863 (A0A6N4SL85)
  (R)-mevalonate + ATP = (R)-5-phosphomevalonate + ADP + H(+) [RHEA:17065]
Step 2 of 3: phosphomevalonate kinase (EC 2.7.4.2). Genes: TCE0_044f17640 (A0A478ECL1)
  (R)-5-phosphomevalonate + ATP = (R)-5-diphosphomevalonate + ADP [RHEA:16341]
Step 3 of 3: diphosphomevalonate decarboxylase (EC 4.1.1.33). Genes: TCE0_034f10053 (A0A6V8HKM0)
  (R)-5-diphosphomevalonate + ATP = isopentenyl diphosphate + ADP + CO2 + phosphate [RHEA:23732]

Not placed at a step:
Other members. Genes: TCE0_033r08410 (A0A6V8H9B6)
